Nek7
Organism: Rattus norvegicus (translated from human by orthology)
Identifier: A0A0G2JUP0

Regulation collected from pathway and interaction resources:
1. Plk4 (Serine/threonine-protein kinase PLK4) acts on Nek7 [PhosphoSite, REACH, Sparser; PMID 31762063, 33777739]
2. A0A0G2JSI8 regulates transcription of Nek7 [HTRIdb; PMID 20610535]
3. Foxp3 regulates transcription of Nek7 [HTRIdb; PMID 20554955]
4. Runx1 regulates transcription of Nek7 [PAZAR, ReMap, DoRothEA confidence B; PMID 20019798]
5. Binding partners, no direction known: Nek6 [HINT, IntAct, SPIKE; PMID 17353931, 32707033, 33961781, 17145710]